Pathway: Bacterial secretion system - Treponema rectale
KEGG pathway trc03070
Organism: Treponema rectale (Prokaryotes > Bacteria > Spirochaetota > Treponema)
The steps and any description are KEGG's general ones. This genome's genes are matched to them by orthology.
Class: Environmental Information Processing > Membrane transport

Gram-negative bacteria secrete a wide range of proteins whose functions include biogenesis of organelles, such as pilli and flagella, nutrient acquisition, virulence, and efflux of drugs and other toxins. Six distinct secretion systems have been shown to mediate protein export through the inner and outer membranes of Gram-negative bacteria. These pathways are highly conserved throughout the Gram-negative bacterial species. In Gram-positive bacteria, secreted proteins are commonly translocated across the single membrane by the Sec pathway or the two-arginine (Tat) pathway.

Genes
* DYE49_05680: TolC family protein [K12340]
* DYE49_09845: TolC family protein [K12340]
* DYE49_06455: type II secretion system F family protein [K02455]
* gspG (DYE49_06495): type II secretion system protein GspG [K02456]
* DYE49_06450: type II/IV secretion system protein [K02454; EC 7.4.2.8]
* secD (DYE49_11870): protein translocase subunit SecD [K03072]
* DYE49_04480: hypothetical protein [K12257]
* secF (DYE49_11865): protein translocase subunit SecF [K03074]
* secG (DYE49_07175): preprotein translocase subunit SecG [K03075]
* secY (DYE49_03565): preprotein translocase subunit SecY [K03076]
* yajC (DYE49_11875): preprotein translocase subunit YajC [K03210]
* DYE49_06860: preprotein translocase subunit SecA [K03070; EC 7.4.2.8]
* DYE49_01355: signal recognition particle-docking protein FtsY [K03110]
* DYE49_07795: signal recognition particle-docking protein FtsY [K03110]
* DYE49_01370: signal recognition particle protein [K03106; EC 3.6.5.4]
